(R)-pantothenate biosynthesis in Helicobacter japonicus

Class: Cofactor biosynthesis. Proteins placed by automatic annotation (unreviewed entries).

Sub-pathway: (R)-pantoate from 3-methyl-2-oxobutanoate
Step 1 of 2: 3-methyl-2-oxobutanoate hydroxymethyltransferase (EC 2.1.2.11). Genes: panB (LS65_003485, A0A4V6I417)
  (6R)-5,10-methylene-5,6,7,8-tetrahydrofolate + 3-methyl-2-oxobutanoate + H2O = 2-dehydropantoate + (6S)-5,6,7,8-tetrahydrofolate [RHEA:11824]

Sub-pathway: beta-alanine from L-aspartate
Step 1 of 1: aspartate 1-decarboxylase (EC 4.1.1.11). Genes: panD (LS65_008605, A0A4V6I3I1)
  L-aspartate + H(+) = beta-alanine + CO2 [RHEA:19497]

Sub-pathway: (R)-pantothenate from (R)-pantoate and beta-alanine
Step 1 of 1: pantoate--beta-alanine ligase (AMP-forming) (EC 6.3.2.1). Genes: panC (LS65_004565, A0A4U8TNY6)
  (R)-pantoate + beta-alanine + ATP = (R)-pantothenate + AMP + diphosphate + H(+) [RHEA:10912]
